One subsystem of KBase model GCF_000317025.1, a genome-scale metabolic model of Pleurocapsa sp. PCC 7327: 5 reactions and 4 genes.
The model file names no subsystems; reactions are grouped by the subsystem or pathway that their identifiers have in BiGG, VMH, KEGG or MetaCyc, so a group may be only a fragment of its pathway.

- ATP + Toxopyrimidine <=> ADP + H+ + 4-Amino-5-phosphomethyl-2-methylpyrimidine in the cytosol. ATP:4-amino-5-hydroxymethyl-2-methylpyrimidine 5-phosphotransferase (EC 2.7.1.49), encoded by PLE7327_RS03615.
- ATP + H+ + 4-Amino-5-phosphomethyl-2-methylpyrimidine <=> ADP + 4-Amino-2-methyl-5-diphosphomethylpyrimidine in the cytosol. ATP:4-amino-2-methyl-5-phosphomethylpyrimidine phosphotransferase (EC 2.7.4.7), encoded by PLE7327_RS03615.
- 4-Methyl-5--2-phosphoethyl-thiazole + 4-Amino-2-methyl-5-diphosphomethylpyrimidine <=> PPi + Thiamine phosphate in the cytosol. 2-methyl-4-amino-5-hydroxymethylpyrimidine-diphosphate:4-methyl-5-(2-phosphoethyl)-thiazole 2-methyl-4-aminopyridine-5-methenyltransferase (EC 2.5.1.3), encoded by PLE7327_RS08905.
- ATP + H+ + Thiamine phosphate <=> ADP + TPP in the cytosol. ATP:thiamin-phosphate phosphotransferase (EC 2.7.4.16), encoded by PLE7327_RS21705.
- Pyruvate + H+ + Glyceraldehyde3-phosphate => CO2 + 1-deoxy-D-xylulose5-phosphate in the cytosol. 1-Deoxy-D-xylulose-5-phosphate pyruvate-lyase (carboxylating) (EC 2.2.1.7), encoded by PLE7327_RS20520.

Genes: PLE7327_RS08905, PLE7327_RS03615, PLE7327_RS20520, PLE7327_RS21705

Subsystem: Thiamine metabolism